Organism: Nakamurella flava. Proteins placed by automatic annotation (unreviewed entries).

Sub-pathway: glycine from L-threonine
Step 2 of 2: glycine C-acetyltransferase (EC 2.3.1.29). Genes: kbl (FDO65_18810, A0A4U6QAH6)
  glycine + acetyl-CoA = (2S)-2-amino-3-oxobutanoate + CoA [RHEA:20736]

Pathway: L-threonine degradation via oxydo-reductase pathway (amino-acid degradation) in Nakamurella flava.
